L-valine biosynthesis in Nocardiopsis alborubida

Class: Amino-acid biosynthesis. Proteins placed by automatic annotation (unreviewed entries).

Sub-pathway: L-valine from pyruvate
Step 1 of 4: acetolactate synthase (EC 2.2.1.6). Genes: ilvN (HGB44_20225, A0A7X6MED3), HGB44_20220 (A0A7X6MIA3)
  2 pyruvate + H(+) = (2S)-2-acetolactate + CO2 [RHEA:25249]
Step 2 of 4: ketol-acid reductoisomerase (NADP(+)) (EC 1.1.1.86); ketol-acid reductoisomerase [NAD(P)(+)] (EC 1.1.1.383). Genes: ilvC (HGB44_20230, A0A7X6MFU8)
  (2R)-2,3-dihydroxy-3-methylbutanoate + NADP(+) = (2S)-2-acetolactate + NADPH + H(+) [RHEA:22068]
  (2R,3R)-2,3-dihydroxy-3-methylpentanoate + NADP(+) = (S)-2-ethyl-2-hydroxy-3-oxobutanoate + NADPH + H(+) [RHEA:13493]
Step 3 of 4: dihydroxy-acid dehydratase (EC 4.2.1.9). Genes: ilvD (HGB44_28455, A0A7X6RTC3)
  (2R,3R)-2,3-dihydroxy-3-methylpentanoate = (S)-3-methyl-2-oxopentanoate + H2O [RHEA:27694]
  (2R)-2,3-dihydroxy-3-methylbutanoate = 3-methyl-2-oxobutanoate + H2O [RHEA:24809]
Step 4 of 4: branched-chain-amino-acid transaminase (EC 2.6.1.42). Genes: HGB44_20245 (A0A7X6MFH5)
  L-leucine + 2-oxoglutarate = 4-methyl-2-oxopentanoate + L-glutamate [RHEA:18321]
  L-valine + 2-oxoglutarate = 3-methyl-2-oxobutanoate + L-glutamate [RHEA:24813]
  L-isoleucine + 2-oxoglutarate = (S)-3-methyl-2-oxopentanoate + L-glutamate [RHEA:24801]
